MapMan bin: Protein modification > phosphorylation > AGC protein kinase superfamily > protein kinase (AGC-VII/NDR)
Species: Aegilops tauschii
Database: MapMan bin assignment (PLAZA 5.0)
Identifier: 18.4.6.4
Parent bin: Protein modification > phosphorylation > AGC protein kinase superfamily

Genes assigned to this bin (4):
AET1Gv20300800, AET1Gv20398100, AET1Gv20798400, AET3Gv20242300
